A KEGG organism pathway
Organism: Aromatoleum bremense (Prokaryotes > Bacteria > Betaproteobacteria > Aromatoleum)
Projected from a reference pathway through KEGG orthologs, so not all of it need apply to this organism.

Interactions and regulation (reference wiring, genes placed by orthology)
- pbN1_37740 [qseC] activates pbN1_37750 [qseB], pbN1_22560 [kdpE] and pbN1_09310 [glrR] by phosphorylation.
- pbN1_37750 [qseB] induces expression of flhD and flhC.
- pbN1_09290 [glrK] activates pbN1_09310 [glrR] by phosphorylation.

Genes
- hfq (pbN1_10900): RNA-binding protein [K03666]
- trpE (pbN1_27410): Anthranilate synthase component I [K01657; EC 4.1.3.27]
- trpG (pbN1_27580): Anthranilate synthase component II [K01658; EC 4.1.3.27]
- aroG (pbN1_09520): Phospho-2-dehydro-3-deoxyheptonate aldolase [K01626; EC 2.5.1.54]
- aroF (pbN1_36300): Phospho-2-dehydro-3-deoxyheptonate aldolase, Tyr-sensitive [K01626; EC 2.5.1.54]
- pbN1_37740: Two component system sensor histidine kinase [K07645; EC 2.7.13.3]
- pbN1_37750: Two component system response regulator, CheY-like superfamily [K07666]
- pbN1_09290: two component system sensor histidine kinase [K07711; EC 2.7.13.3]
- pbN1_09310: Two component system response regulator, CheY-like superfamily [K07715]
- flhD (pbN1_07800): Flagellar transcriptional activator [K02403]
- flhC (pbN1_07790): Flagellar transcriptional activator [K02402]
- pbN1_22560: Two component system response regulator, CheY-like superfamily [K07667]
- pbN1_02810: ABC transporter, periplasmic binding protein [K01999]
- pbN1_04110: Leucine-binding protein domain-containing protein [K01999]
- pbN1_04220: putative aromatic compound ABC transporter periplasmic binding protein [K01999]
- pbN1_13170: Leucine-binding protein domain-containing protein [K01999]
- pbN1_15660: Leucine-binding protein domain-containing protein [K01999]
- pbN1_17350: Leucine-binding protein domain-containing protein [K01999]
- pbN1_19380: Leucine-binding protein domain-containing protein [K01999]
- pbN1_19390: Leucine-binding protein domain-containing protein [K01999]
- pbN1_21650: Amino acid/amide ABC transporter periplasmic binding protein [K01999]
- pbN1_23100: Leucine-binding protein domain-containing protein [K01999]
- pbN1_31950: Leucine-binding protein domain-containing protein [K01999]
- pbN1_41850: ABC transporter, periplasmic binding protein [K01999]
- pbN1_02800: ABC transporter, permease protein [K01997]
- pbN1_04210: ABC transporter, permease protein [K01997]
- pbN1_15670: ABC transporter, permease protein [K01997]
- pbN1_19370: ABC transporter, permease protein [K01997]
- pbN1_21660: ABC transporter, permease protein [K01997]
- pbN1_23080: ABC transporter, permease protein [K01997]
- pbN1_41840: ABC transporter, permease protein [K01997]
- pbN1_04200: ABC transporter, permease protein [K01998]
- pbN1_15680: ABC transporter, permease protein [K01998]
- pbN1_19360: ABC transporter, permease protein [K01998]
- pbN1_21670: ABC transporter, permease protein [K01995]
- pbN1_23090: ABC transporter, permease protein [K01998]
- pbN1_41830: ABC transporter, permease protein [K01998]
- pbN1_02830: ABC transporter, ATP-binding protein [K01995]
- pbN1_04190: ABC transporter, ATP-binding protein [K01995]
- pbN1_15640: High-affinity branched-chain amino acid transport ATP-binding protein [K01995]
- pbN1_19350: High-affinity branched-chain amino acid transport ATP-binding protein [K01995]
- pbN1_23070: High-affinity branched-chain amino acid transport ATP-binding protein [K01995]
- pbN1_41870: High-affinity branched-chain amino acid transport ATP-binding protein [K01995]
- pbN1_02820: ABC transporter, ATP-binding protein [K01996]
- pbN1_04180: ABC transporter, ATP-binding protein [K01996]
- pbN1_15650: High-affinity branched-chain amino acid transport ATP-binding protein [K01996]
- pbN1_19340: High-affinity branched-chain amino acid transport ATP-binding protein [K01996]
- pbN1_21680: ABC transporter, ATP-binding protein [K01996]
- pbN1_23110: ABC transporter, ATP-binding protein [K01996]
- pbN1_41860: ABC transporter, ATP-binding protein [K01996]
- fadD (pbN1_07280): Long-chain-fatty-acid-CoA ligase [K01897; EC 6.2.1.3]
- pbN1_23060: AMP-dependent synthetase/ligase [K01897; EC 6.2.1.3]
- pbN1_40670: AMP-dependent synthetase/ligase [K01897; EC 6.2.1.3]
- pbN1_27420: Response regulator receiver domain-containing protein [K13815]
- pbN1_34120: Putative transcriptional regulator [K10914]
- ribA (pbN1_18950): GTP cyclohydrolase II [K01497; EC 3.5.4.25]
- ribD (pbN1_09630): Riboflavin biosynthesis protein [K11752; EC 3.5.4.26, 1.1.1.193]
- pbN1_05460: RND efflux system outer membrane lipoprotein, NodT family [K18139]
- pbN1_12430: RND efflux system outer membrane lipoprotein, NodT family [K18139]
- pbN1_25150: RND efflux system outer membrane lipoprotein, NodT family [K18139]
- pbN1_25960: RND efflux system outer membrane lipoprotein, NodT family [K18139]
- pbN1_40880: Putative ABC transporter, periplasmic binding protein [K02035]
- pbN1_40870: Putative ABC transporter, permease protein [K02033]
- pbN1_40860: Putative ABC transporter, permease protein [K02034]
- pbN1_39830: ABC transporter ATP-binding protein, oligopeptide transport [K02031, K02032]
- yidC (pbN1_17780): Membrane protein insertase [K03217]
- secE (pbN1_23240): Protein translocase subunit SecE [K03073]
- secG (pbN1_06760): Preprotein translocase, SecG subunit [K03075]
- secY (pbN1_23570): Protein translocase subunit [K03076]
- yajC (pbN1_27180): Preprotein translocase, [K03210]

Name of this pathway: Quorum sensing - Aromatoleum bremense
KEGG pathway abre02024
Class: Cellular Processes > Cellular community - prokaryotes

Quorum sensing (QS) is a regulatory system that allows bacteria to share information about cell density and adjust gene expression accordingly. All QS bacteria produce and release chemical signal molecules called autoinducers (AIs) that increase in concentration as a function of cell density. The most commonly studied AIs belong to one of the following three categories: acylated homoserine lactones, also referred to as AI-1, used by Gram-negative bacteria; peptide signals, used by Gram-positive bacteria; and AI-2, used by both Gram-negative and Gram-positive bacteria. QS can be divided into at least 4 steps: production of AIs by the bacterial cell; release of AIs, either actively or passively, into the surrounding environment; recognition of AIs by specific receptors; and leading to changes in gene regulation once they exceed a threshold concentration. The processes controlled by QS include virulence, competence, conjugation, antibiotic production, motility, sporulation, and biofilm formation.
